Organism: Vibrio mytili. Proteins placed by automatic annotation (unreviewed entries).

Sub-pathway: isocitrate from oxaloacetate
Step 1 of 2: citrate synthase (unknown stereospecificity) (EC 2.3.3.16); citrate (Si)-synthase (EC 2.3.3.1). Genes: gltA (SU60_03050, A0A0C3DLD6)
  oxaloacetate + acetyl-CoA + H2O = citrate + CoA + H(+) [RHEA:16845]
Step 2 of 2: aconitate hydratase (EC 4.2.1.3). Genes: SU60_00290 (A0A0C3DM93)
  citrate = D-threo-isocitrate [RHEA:10336]
Step 2 of 2: aconitate hydratase (EC 4.2.1.3); 2-methylisocitrate dehydratase (EC 4.2.1.99). Genes: SU60_11360 (A0A0C3DHD1)
  citrate = D-threo-isocitrate [RHEA:10336]
  (2S,3R)-3-hydroxybutane-1,2,3-tricarboxylate = 2-methyl-cis-aconitate + H2O [RHEA:17941]

Sub-pathway: succinate from succinyl-CoA (ligase route)
Step 1 of 1: succinate--CoA ligase (ADP-forming) (EC 6.2.1.5); succinate--CoA ligase (GDP-forming) (EC 6.2.1.4). Genes: sucD (SU60_03010, A0A0C3HVK4), sucC (SU60_03015, A0A0C3ID51)
  succinate + ATP + CoA = succinyl-CoA + ADP + phosphate [RHEA:17661]
  GTP + succinate + CoA = succinyl-CoA + GDP + phosphate [RHEA:22120]

Sub-pathway: fumarate from succinate (eukaryal route)
Step 1 of 1: succinate dehydrogenase (EC 1.3.5.1). Genes: sdhA (SU60_03035, A0A0C3HVK8)
  a quinone + succinate = fumarate + a quinol [RHEA:40523]

Sub-pathway: (S)-malate from fumarate
Step 1 of 1: fumarate hydratase (EC 4.2.1.2). Genes: aspA (SU60_07350, A0A0C3EAL6)
  (S)-malate = fumarate + H2O [RHEA:12460]

Not placed at a step:
Other members. Genes: sdhD (SU60_03040, A0A0C3ID56)

Pathway: tricarboxylic acid cycle (carbohydrate metabolism) in Vibrio mytili.
